Geranylgeranyldiphosphate biosynthesis II (plastidic)

Organism: Setaria italica
Source: Plant Reactome R-SIT-1119545; GO: geranylgeranyl diphosphate biosynthetic process (GO:0033386)

Inferred computationally, by protein orthology, from the curated rice pathway; names of forms and residue numbers follow that pathway's proteins.

Parent pathway: Secondary metabolism

Steps:

Step 1: 3-phosphoshikimate 1-carboxyvinyltransferase
Equation: IPPP + FAPP → geranylgeranyl diphosphate + PPi
Takes place in: plastid stroma
Enzyme or catalyst: 3-phosphoshikimate 1-carboxyvinyltransferase, geranylgeranyl diphosphate synthase activity (EC 2.5.1.29)
Where:
  IPPP = isopentenyl diphosphate(3-)
  FAPP = 2-trans,6-trans-farnesyl diphosphate(3-)
  geranylgeranyl diphosphate = 2-trans,6-trans,10-trans-geranylgeranyl diphosphate
  3-phosphoshikimate 1-carboxyvinyltransferase = any of LOC101755480, LOC101777190

Genes (2): LOC101755480, LOC101777190